Pathway: Gastric acid secretion - Oryctolagus cuniculus (rabbit)
KEGG pathway ocu04971
Organism: Oryctolagus cuniculus (rabbit) (Eukaryotes > Animals > Mammals > Lagomorpha)
Derived from the reference map by orthology, which does not show that the pathway is active here.
Class: Organismal Systems > Digestive system

Gastric acid is a key factor in normal upper gastrointestinal functions, including protein digestion and calcium and iron absorption, as well as providing some protection against bacterial infections. The principal stimulants of acid secretion at the level of the parietal cell are histamine (paracrine), gastrin (hormonal), and acetycholine (ACh; neurocrine). Stimulation of acid secretion typically involves an initial elevation of intracellular calcium and cAMP, followed by activation of protein kinase cascades, which trigger the translocation of the proton pump, H+,K+-ATPase, from cytoplasmic tubulovesicles to the apical plasma membrane and thereby H+ secretion into the stomach lumen.

[Interactions and regulation (reference wiring, genes placed by orthology)]
* Acetylcholine activates CHRM3.
* CHRM3 activates GNAQ.
* GNAQ activates PLCB2 group (PLCB2, PLCB4, PLCB1, PLCB3).
* PLCB2 group activates D-myo-Inositol 1,4,5-trisphosphate.
* D-myo-Inositol 1,4,5-trisphosphate activates ITPR1/ITPR2/ITPR3.
* Diacylglycerol activates PLCB2 group and PRKCA/PRKCB/PRKCG.
* PRKCA/PRKCB/PRKCG activates EZR by phosphorylation.
* EZR binds ACTB/100008822 [ACTB_G1]/100341037 [ACTB_G1].
* GAST activates CCKBR.
* CCKBR activates GNAQ.
* Calcium cation activates CALM3 group (CALM3, CALM2, CALM1, CALML4, 103345165 [CALM], 100347856 [CALM]).
* CALM3 group activates CAMK2B group (CAMK2B, CAMK2A, CAMK2D, CAMK2G) and MYLK2 group (MYLK2, MYLK4, MYLK3, MYLK).
* SST activates SSTR2.
* SSTR2 activates GNAI1/GNAI3/GNAI2.
* GNAI1/GNAI3/GNAI2 inhibits ADCY2 group (ADCY2, ADCY3, ADCY4, ADCY5, ADCY6, ADCY7, ADCY8, ADCY9, 103347035 [ADCY1]).
* ADCY2 group activates 3',5'-Cyclic AMP.
* 3',5'-Cyclic AMP activates PRKACA/PRKACB.
* 3',5'-Cyclic AMP indirectly activates KCNE2/KCNQ1 and KCNJ1 group (KCNJ1, KCNJ2, KCNJ10, KCNJ15, KCNJ16).
* PRKACA/PRKACB activates EZR by phosphorylation.
* Histamine activates HRH2/103348006 [HRH2].
* HRH2/103348006 [HRH2] activates GNAS/100346323 [GNAS].
* GNAS/100346323 [GNAS] activates ADCY2 group.

[Genes]
* CHRM3 (100355313): cholinergic receptor muscarinic 3 [K04131]
* GAST (100345451): gastrin [K13768]
* CCKBR (100328939): cholecystokinin [K04195]
* GNAQ (100340719): guanine nucleotide-binding protein G(q) subunit alpha [K04634]
* PLCB2 (100348672): phospholipase [K05858; EC 3.1.4.11]
* PLCB4 (100350395): phospholipase [K05858; EC 3.1.4.11]
* PLCB1 (100341512): phospholipase [K05858; EC 3.1.4.11]
* PLCB3 (103347536): 1-phosphatidylinositol 4,5-bisphosphate phosphodiesterase beta-3 [K05858; EC 3.1.4.11]
* PRKCA (100037720): protein kinase [K02677; EC 2.7.11.13]
* PRKCB (100037719): protein kinase [K19662; EC 2.7.11.13]
* PRKCG (100009102): protein kinase [K19663; EC 2.7.11.13]
* EZR (100008846): ezrin [K08007]
* 100008822: actin beta/gamma 1 [K05692]
* ACTB (100009272): actin beta [K05692]
* 100341037: actin beta/gamma 1 [K05692]
* ITPR1 (100009505): inositol 1,4,5-trisphosphate receptor type 1 [K04958]
* ITPR2 (100356806): inositol 1,4,5-trisphosphate receptor type 2 [K04959]
* ITPR3 (100008939): inositol 1,4,5-trisphosphate receptor type 3 [K04960]
* 103345165: calmodulin-like protein 3 [K02183]
* 100347856: calmodulin-like protein 3 [K02183]
* CALM3 (100354905): calmodulin 3 [K02183]
* CALM2 (100352392): calmodulin 2 [K02183]
* CALM1 (100350107): calmodulin 1 [K02183]
* CALML4 (100345526): calmodulin like 4 [K02183]
* CAMK2B (100342451): calcium/calmodulin dependent protein kinase II beta [K04515; EC 2.7.11.17]
* CAMK2A (100341507): calcium/calmodulin dependent protein kinase II alpha [K04515; EC 2.7.11.17]
* CAMK2D (100101557): calcium/calmodulin dependent protein kinase II delta [K04515; EC 2.7.11.17]
* CAMK2G (100101556): calcium/calmodulin dependent protein kinase II gamma [K04515; EC 2.7.11.17]
* MYLK2 (100009051): myosin light chain kinase 2 [K00907; EC 2.7.11.18]
* MYLK4 (100353972): myosin light chain kinase family member 4 [K00907; EC 2.7.11.18]
* MYLK3 (100348694): myosin light chain kinase 3 [K00907; EC 2.7.11.18]
* MYLK (127493971): myosin light chain kinase, smooth muscle [K00907; EC 2.7.11.18]
* HRH2 (100338726): histamine receptor H2 [K04150]
* 103348006: histamine H2 receptor-like [K04150]
* GNAS (100008904): GNAS complex locus [K04632]
* 100346323: neuroendocrine secretory protein 55-like [K04632]
* 103347035: adenylate cyclase type 1 [K08041; EC 4.6.1.1]
* ADCY2 (100009201): adenylate cyclase 2 [K08042; EC 4.6.1.1]
* ADCY3 (100343958): adenylate cyclase 3 [K08043; EC 4.6.1.1]
* ADCY4 (100346742): adenylate cyclase 4 [K08044; EC 4.6.1.1]
* ADCY5 (100009315): adenylate cyclase 5 [K08045; EC 4.6.1.1]
* ADCY6 (100354934): adenylate cyclase 6 [K08046; EC 4.6.1.1]
* ADCY7 (100357357): adenylate cyclase 7 [K08047; EC 4.6.1.1]
* ADCY8 (100337882): adenylate cyclase 8 [K08048; EC 4.6.1.1]
* ADCY9 (100340877): adenylate cyclase 9 [K08049; EC 4.6.1.1]
* SST (100353697): somatostatin [K05237]
* SSTR2 (100356395): somatostatin receptor 2 [K04218]
* GNAI1 (100338391): G protein subunit alpha i1 [K04630]
* GNAI3 (100359147): G protein subunit alpha i3 [K04630]
* GNAI2 (100339066): G protein subunit alpha i2 [K04630]
* PRKACA (100008815): protein kinase cAMP-activated catalytic subunit alpha [K04345; EC 2.7.11.11]
* PRKACB (100342212): protein kinase cAMP-activated catalytic subunit beta [K04345; EC 2.7.11.11]
* ATP4A (100009279): ATPase H+/K+ transporting alpha subunit [K01542; EC 7.2.2.19]
* ATP4B (100009125): ATPase H+/K+ transporting beta subunit [K01543; EC 7.2.2.19]
* KCNE2 (100008804): potassium voltage-gated channel subfamily E member 2 [K04896]
* KCNQ1 (100009443): potassium voltage-gated channel subfamily KQT member 1 [K04926]
* KCNJ1 (100338120): ATP-sensitive inward rectifier potassium channel 1 isoform X1 [K04995]
* KCNJ2 (100008987): inward rectifier potassium channel 2 [K04996]
* KCNJ10 (100008597): ATP-sensitive inward rectifier potassium channel 10 [K05003]
* KCNJ15 (100347016): ATP-sensitive inward rectifier potassium channel 15 isoform X2 [K05008]
* KCNJ16 (100355482): inward rectifier potassium channel 16 [K05009]
* CFTR (100009471): cystic fibrosis transmembrane conductance regulator [K05031; EC 5.6.1.6]
* KCNK2 (100356478): potassium channel subfamily K member 2 isoform X1 [K04913]
* KCNK10 (100009503): potassium channel subfamily K member 10 [K04920]
* ATP1A3 (100349382): ATPase Na+/K+ transporting subunit alpha 3 [K01539; EC 7.2.2.13]
* ATP1A4 (100358269): ATPase Na+/K+ transporting subunit alpha 4 [K01539; EC 7.2.2.13]
* ATP1A2 (100008756): sodium/potassium-transporting ATPase subunit alpha-2 [K01539; EC 7.2.2.13]
* ATP1A1 (100302415): ATPase Na+/K+ transporting subunit alpha 1 [K01539; EC 7.2.2.13]
* ATP1B2 (100009577): ATPase Na+/K+ transporting subunit beta 2 [K01540]
* ATP1B1 (100008749): ATPase Na+/K+ transporting subunit beta 1 [K01540]
* ATP1B3 (100008788): ATPase Na+/K+ transporting subunit beta 3 [K01540]
* ATP1B4 (100350113): ATPase Na+/K+ transporting family member beta 4 [K01540]
* SLC9A1 (100009586): solute carrier family 9 member A1 [K05742]
* SLC9A4 (100343035): sodium/hydrogen exchanger 4 [K13961]
* CA2 (100009156): carbonic anhydrase 2 [K18245; EC 4.2.1.1]
* SLC26A7 (100008891): anion exchange transporter [K13962]
* SLC4A2 (100009159): anion exchange protein 2 [K13855]

[Compounds on the reference map, across all species]
H2O; CO2; Calcium cation; H+; Diacylglycerol; Potassium cation; HCO3-; Histamine; 3',5'-Cyclic AMP; Cl-; D-myo-Inositol 1,4,5-trisphosphate; Sodium cation; Carbonic acid; Acetylcholine

[Related pathways]
* Calcium signaling pathway; Tight junction; Protein digestion and absorption

[References]
* Schubert ML and Peura DA. Control of gastric acid secretion in health and disease. Gastroenterology 134:1842-60 (2008) doi:10.1053/j.gastro.2008.05.021
* Urushidani T and Forte JG. Signal transduction and activation of acid secretion in the parietal cell. J Membr Biol 159:99-111 (1997) PMID:9307437
* Yao X and Forte JG. Cell biology of acid secretion by the parietal cell. Annu Rev Physiol 65:103-31 (2003) doi:10.1146/annurev.physiol.65.072302.114200
* Heitzmann D and Warth R. No potassium, no acid: K+ channels and gastric acid secretion. Physiology (Bethesda) 22:335-41 (2007) doi:10.1152/physiol.00016.2007
* Kopic S et al. Revisiting the parietal cell. Am J Physiol Cell Physiol 298:C1-C10 (2010) doi:10.1152/ajpcell.00478.2009
* Schubert ML. Gastric secretion. Curr Opin Gastroenterol 20:519-25 (2004) doi:10.1097/00001574-200411000-00003
* Konturek SJ et al. From nerves and hormones to bacteria in the stomach; Nobel prize for achievements in gastrology during last century. J Physiol Pharmacol 56:507-30 (2005)
* Forte JG and Zhu L. Apical recycling of the gastric parietal cell H,K-ATPase. Annu Rev Physiol 72:273-96 (2010) doi:10.1146/annurev-physiol-021909-135744
* Szaszak M et al. Compartmentalized cAMP signalling in regulated exocytic processes in non-neuronal cells. Cell Signal 20:590-601 (2008) doi:10.1016/j.cellsig.2007.10.020
* Heitzmann D and Warth R. Physiology and pathophysiology of potassium channels in gastrointestinal epithelia. Physiol Rev 88:1119-82 (2008) doi:10.1152/physrev.00020.2007
* Heitzmann D et al. Heteromeric KCNE2/KCNQ1 potassium channels in the luminal membrane of gastric parietal cells. J Physiol 561:547-57 (2004) doi:10.1113/jphysiol.2004.075168
* Seidler U et al. Recent advances in the molecular and functional characterization of acid/base and electrolyte transporters in the basolateral membranes of gastric and duodenal epithelial cells. Acta Physiol (Oxf) 201:3-20 (2011) doi:10.1111/j.1748-1716.2010.02107.x
